AGORA2 Myroides odoratimimus PR63039: Others
Organism: Myroides odoratimimus PR63039
3 reactions and 3 genes.
Reactions are grouped by the subsystem they have in other AGORA2 strains.

1. NG,NG-Dimethyl-L-arginine dimethylamidohydrolase (DMLARGAH), EC 3.5.3.18
   NG,NG-Dimethyl-L-arginine + H2O ⇌ L-citrulline + Dimethylamine  (cytoplasm)
   Genes: Myroides_odoratimimus_PR63039__.RAST.CDS.443

2. NADPH protein-disulfide oxidoreductase (PRODTHLOX)
   NADP+ + Protein dithiol ⇌ H+ + NADPH + Protein disulfide  (cytoplasm)
   Genes: Myroides_odoratimimus_PR63039__.RAST.CDS.1863

3. Peptide-methionine thioredoxin-disulfide S-oxidoreductase (TRDOXOX)
   H2O + Peptide-L-methionine + Oxidized thioredoxin ⇌ Peptide-L-methionine (R)-S-oxide + Reduced thioredoxin  (cytoplasm)
   Genes: Myroides_odoratimimus_PR63039__.RAST.CDS.154

Genes: Myroides_odoratimimus_PR63039__.RAST.CDS.443, Myroides_odoratimimus_PR63039__.RAST.CDS.1863, Myroides_odoratimimus_PR63039__.RAST.CDS.154